Chromatin organisation > post-translational histone modification > histone methylation > lysine methylation > class-I histone methyltransferase activities > PRC2 histone methylation complex > associated protein factors
Lotus japonicus, MapMan bin assignment (MapMan store resource 543)

Identifier: 12.3.1.1.2.1.2
Parent bin: Chromatin organisation > post-translational histone modification > histone methylation > lysine methylation > class-I histone methyltransferase activities > PRC2 histone methylation complex
Child terms with annotated genes: Chromatin organisation > post-translational histone modification > histone methylation > lysine methylation > class-I histone methyltransferase activities > PRC2 histone methylation complex > associated protein factors > PRC2-recruiting factor (TRB) (3); Chromatin organisation > post-translational histone modification > histone methylation > lysine methylation > class-I histone methyltransferase activities > PRC2 histone methylation complex > associated protein factors > PRC2-VRN-interacting factor (VIN3/VEL) (4); Chromatin organisation > post-translational histone modification > histone methylation > lysine methylation > class-I histone methyltransferase activities > PRC2 histone methylation complex > associated protein factors > chromatin-silencing modulator (BLI) (1); Chromatin organisation > post-translational histone modification > histone methylation > lysine methylation > class-I histone methyltransferase activities > PRC2 histone methylation complex > associated protein factors > chromatin-silencing modulator (ALP1) (1); Chromatin organisation > post-translational histone modification > histone methylation > lysine methylation > class-I histone methyltransferase activities > PRC2 histone methylation complex > associated protein factors > chromatin-silencing modulator (ALP2) (1); Chromatin organisation > post-translational histone modification > histone methylation > lysine methylation > class-I histone methyltransferase activities > PRC2 histone methylation complex > associated protein factors > histone H3 methylation reader (PWO) (4); Chromatin organisation > post-translational histone modification > histone methylation > lysine methylation > class-I histone methyltransferase activities > PRC2 histone methylation complex > associated protein factors > histone H3 demethylase (ICU11/CP) (3)

Chromatin organisation > post-translational histone modification > histone methylation > lysine methylation > class-I histone methyltransferase activities > PRC2 histone methylation complex > associated protein factors > PRC2-recruiting factor (TRB) (3):
- lotjagi4g1v0094200
- lotjagi2g1v0410300
- lotjagi6g1v0265800

Chromatin organisation > post-translational histone modification > histone methylation > lysine methylation > class-I histone methyltransferase activities > PRC2 histone methylation complex > associated protein factors > PRC2-VRN-interacting factor (VIN3/VEL) (4):
lotjagi1g1v0136700, lotjagi2g1v0212600, lotjagi4g1v0302100, lotjagi4g1v0451000

Chromatin organisation > post-translational histone modification > histone methylation > lysine methylation > class-I histone methyltransferase activities > PRC2 histone methylation complex > associated protein factors > chromatin-silencing modulator (BLI) (1):
- lotjagi6g1v0011500

Chromatin organisation > post-translational histone modification > histone methylation > lysine methylation > class-I histone methyltransferase activities > PRC2 histone methylation complex > associated protein factors > chromatin-silencing modulator (ALP1) (1):
lotjagi1g1v0716300

Chromatin organisation > post-translational histone modification > histone methylation > lysine methylation > class-I histone methyltransferase activities > PRC2 histone methylation complex > associated protein factors > chromatin-silencing modulator (ALP2) (1):
- lotjagi1g1v0296100

Chromatin organisation > post-translational histone modification > histone methylation > lysine methylation > class-I histone methyltransferase activities > PRC2 histone methylation complex > associated protein factors > histone H3 methylation reader (PWO) (4):
- lotjagi2g1v0448300
- lotjagi3g1v0023300
- lotjagi3g1v0428100
- lotjagi3g1v0538000

Chromatin organisation > post-translational histone modification > histone methylation > lysine methylation > class-I histone methyltransferase activities > PRC2 histone methylation complex > associated protein factors > histone H3 demethylase (ICU11/CP) (3):
lotjagi2g1v0201400, lotjagi4g1v0460800, lotjagi5g1v0334000
